Organism: Microcystis aeruginosa NIES-843. Proteins placed by automatic annotation (unreviewed entries).

Sub-pathway: L-histidine from 5-phospho-alpha-D-ribose 1-diphosphate
Step 3 of 9: phosphoribosyl-AMP cyclohydrolase (EC 3.5.4.19); phosphoribosyl-ATP diphosphatase (EC 3.6.1.31). Genes: hisI (MAE_42540, B0JSB8)
  1-(5-phospho-beta-D-ribosyl)-5'-AMP + H2O = 1-(5-phospho-beta-D-ribosyl)-5-[(5-phospho-beta-D-ribosylamino)methylideneamino]imidazole-4-carboxamide [RHEA:20049]
  1-(5-phospho-beta-D-ribosyl)-ATP + H2O = 1-(5-phospho-beta-D-ribosyl)-5'-AMP + diphosphate + H(+) [RHEA:22828]
Step 8 of 9: histidinol-phosphatase (EC 3.1.3.15). Genes: MAE_61680 (B0JKD6)
  L-histidinol phosphate + H2O = L-histidinol + phosphate [RHEA:14465]

Pathway: L-histidine biosynthesis (amino-acid biosynthesis) in Microcystis aeruginosa NIES-843.
